A KEGG organism pathway
Organism: Pseudoblastomonas flavescens (Prokaryotes > Bacteria > Alphaproteobacteria > Pseudoblastomonas)
Derived from the reference map by orthology, which does not show that the pathway is active here.

[Genes]
- QQW98_02175: D-alanine--D-alanine ligase [K01921; EC 6.3.2.4]
- alr (QQW98_11555): alanine racemase [K01775; EC 5.1.1.1]
- murF (QQW98_02210): UDP-N-acetylmuramoyl-tripeptide--D-alanyl-D-alanine ligase [K01929; EC 6.3.2.10]
- mraY (QQW98_02205): phospho-N-acetylmuramoyl-pentapeptide-transferase [K01000; EC 2.7.8.13]
- murG (QQW98_02190): undecaprenyldiphospho-muramoylpentapeptide beta-N-acetylglucosaminyltransferase [K02563; EC 2.4.1.227]

Name of this pathway: Vancomycin resistance - Pseudoblastomonas flavescens
KEGG pathway aflv01502
Class: Human Diseases > Drug resistance: antimicrobial
